Organism: Haloplanus salinarum. Proteins placed by automatic annotation (unreviewed entries).

Sub-pathway: L-homoserine from L-aspartate
Step 1 of 3: aspartate kinase (EC 2.7.2.4). Genes: EI982_12500 (A0A6B9F7V3)
  L-aspartate + ATP = 4-phospho-L-aspartate + ADP [RHEA:23776]

Sub-pathway: O-acetyl-L-homoserine from L-homoserine
Step 1 of 1: homoserine O-acetyltransferase (EC 2.3.1.31). Genes: metX (EI982_12170, A0A6B9FFG9)
  L-homoserine + acetyl-CoA = O-acetyl-L-homoserine + CoA [RHEA:13701]

Not placed at a step:
Other members. Genes: EI982_14220 (A0A6B9FB30)

Pathway: L-methionine biosynthesis via de novo pathway (amino-acid biosynthesis) in Haloplanus salinarum.
